Clusters of the STRING functional association network
Organism: Nicotiana tabacum

Photosystem I: LOC107758987, LOC107763149, LOC107764264, LOC107765837, LOC107767419, LOC107768924, LOC107768914, LOC107768925, LOC107769513, LOC107770398, LOC107770672, LOC107774933, LOC107774945, LOC107775375, LOC107779823, LOC107779933, LOC107783578, LOC107784622, LOC107787208, LOC107794159, LOC107794160, LOC107796558, LOC107796964, LOC107800495, LOC107810310, LOC107810830, LOC107811419, LOC107813664, LOC107813817, LOC107815412, LOC107815353, LOC107815759, LOC107818209, LOC107818546, LOC107819449, LOC107821676, LOC107823915, LOC107826544, LOC107826545, LOC107826546, LOC107828640, LOC107830543, LOC107831953, PsaN, LOC107806511
Photosystem I reaction center, and Photosystem I reaction center subunit V/PsaK: LOC107758987, LOC107763149, LOC107765837, LOC107767419, LOC107768924, LOC107768914, LOC107768925, LOC107769513, LOC107770398, LOC107770672, LOC107774933, LOC107774945, LOC107775375, LOC107779823, LOC107779933, LOC107783578, LOC107787208, LOC107794159, LOC107796558, LOC107796964, LOC107800495, LOC107813664, LOC107813817, LOC107815412, LOC107815759, LOC107818209, LOC107818546, LOC107819449, LOC107821676, LOC107823915, LOC107826544, LOC107826545, LOC107826546, LOC107828640, LOC107830543, PsaN
Mixed, incl. Photosystem I reaction center, and Photosystem I psaG / psaK: LOC107758987, LOC107763149, LOC107765837, LOC107767419, LOC107768924, LOC107768914, LOC107769513, LOC107770398, LOC107774933, LOC107779823, LOC107783578, LOC107787208, LOC107796558, LOC107796964, LOC107800495, LOC107813664, LOC107815759, LOC107818546, LOC107823915, LOC107826545, LOC107826546, LOC107828640, LOC107830543, PsaN
Mixed, incl. Photosystem I reaction center, and Photosystem I psaG / psaK: LOC107763149, LOC107765837, LOC107767419, LOC107768924, LOC107770398, LOC107774933, LOC107783578, LOC107796558, LOC107796964, LOC107813664, LOC107815759, LOC107818546, LOC107826546
Mixed, incl. Photosystem I psaG / psaK, and Photosystem I reaction centre subunit XI: LOC107768924, LOC107770398, LOC107774933, LOC107796964, LOC107815759, LOC107826546
Photosystem I reaction center, and Photosystem I psaG / psaK: LOC107758987, LOC107768914, LOC107769513, LOC107779823, LOC107787208, LOC107823915, LOC107826545, LOC107828640, LOC107830543, PsaN
Photosystem I psaG / psaK, and Photosystem I reaction centre subunit N, chloroplastic: LOC107768914, LOC107826545, LOC107828640, LOC107830543, PsaN
Cytosolic large ribosomal subunit: LOC107760678, LOC107765428, LOC107769022, LOC107769103, LOC107770958, LOC107780457, LOC107780804, LOC107788247, LOC107789275, LOC107791104, LOC107791521, LOC107793821, LOC107794249, LOC107796761, LOC107797311, LOC107797707, LOC107801799, LOC107802919, LOC107807693, LOC107808292, LOC107810474, LOC107815038, LOC107816448, LOC107821679, LOC107826327, LOC107828558, LOC107829238, LOC107832157, LOC107832413, rbl11-like
Mixed, incl. Photosystem I reaction center subunit V/PsaK, and Pigment binding: LOC107768925, LOC107770672, LOC107774945, LOC107775375, LOC107779933, LOC107794159, LOC107813817, LOC107815412, LOC107818209, LOC107819449, LOC107826544
Photosystem I reaction center subunit V/PsaK, and Photosystem I reaction centre subunit XI: LOC107768925, LOC107775375, LOC107794159, LOC107813817, LOC107819449
Mixed, incl. Photosystem I reaction center subunit V/PsaK, and Photosystem I reaction centre subunit XI: LOC107794160, LOC107810310, LOC107810830, LOC107811419, LOC107831953, LOC107806511
Cytosolic large ribosomal subunit: LOC107765428, LOC107769022, LOC107769103, LOC107770958, LOC107780457, LOC107780804, LOC107789275, LOC107791521, LOC107793821, LOC107794249, LOC107796761, LOC107797311, LOC107797707, LOC107801799, LOC107802919, LOC107808292, LOC107810474, LOC107815038, LOC107816448, LOC107821679, LOC107828558, LOC107829238, LOC107832157, LOC107832413, rbl11-like
Photosystem II Psb28, class 1, and Photosystem II Pbs27: LOC107768014, LOC107797030, LOC107831545, LOC107832794, PSBR
Pigment binding, and Cellular response to red light: LOC107778533, LOC107800411, LOC107805098, LOC107823250, LOC107824752, PSBS
Mixed, incl. Zinc-binding ribosomal protein, and Ribosomal L39 protein: LOC107765428, LOC107769103, LOC107780457, LOC107780804, LOC107789275, LOC107793821, LOC107794249, LOC107796761, LOC107797311, LOC107797707, LOC107801799, LOC107802919, LOC107808292, LOC107810474, LOC107815038, LOC107821679, LOC107828558, LOC107829238, LOC107832413, rbl11-like
PsbP, C-terminal: LOC107770252, LOC107770985, LOC107775253, LOC107776818, LOC107782565, LOC107786300, LOC107786772, LOC107787263, LOC107791372, LOC107793066, LOC107795331, LOC107799036, LOC107811196, LOC107819052, LOC107819812, LOC107820719, LOC107822395, LOC107831983
PsbP, C-terminal: LOC107782565, LOC107786300, LOC107786772, LOC107787263, LOC107791372, LOC107793066, LOC107811196, LOC107819052, LOC107819812, LOC107820719, LOC107822395
PsbP, C-terminal: LOC107786772, LOC107793066, LOC107811196, LOC107819052, LOC107822395
Mixed, incl. Quinone binding, and Photosynthetic electron transport in photosystem I: psaB, psaA, ycf3, ndhJ, ndhK, ndhC, psaI, psaJ, ndhB, ndhF, ndhD, psaC, ndhE, ndhG, ndhI, ndhA, ndhH, LOC107760205, LOC107762601, LOC107764259, LOC107770826, LOC107770751, LOC107771513, LOC107773657, LOC107773952, LOC107776289, LOC107777778, LOC107779077, LOC107780377, LOC107780908, LOC107783685, LOC107785376, LOC107786574, LOC107794327, LOC107794348, LOC107796224, LOC107801003, LOC107806759, LOC107808853, LOC107808824, LOC107809027, LOC107810827, LOC107810842, LOC107810998, LOC107811006, LOC107814256, LOC107815659, LOC107815550, LOC107817402, LOC107820852, LOC107823034, LOC107823557, LOC107824520, LOC107827704, LOC107828798, LOC107831039, LOC107789388
Mixed, incl. Zinc-binding ribosomal protein, and Ribosomal L39 protein: LOC107765428, LOC107769103, LOC107780457, LOC107794249, LOC107796761, LOC107797311, LOC107797707, LOC107801799, LOC107802919, LOC107808292, LOC107810474, LOC107815038, LOC107821679, LOC107829238, LOC107832413
Mixed, incl. Quinone binding, and Photosynthetic NDH subunit of subcomplex B 5, chloroplastic: psaB, psaA, ycf3, ndhJ, ndhK, ndhC, psaI, psaJ, ndhB, ndhF, ndhD, psaC, ndhE, ndhG, ndhI, ndhA, ndhH, LOC107760205, LOC107762601, LOC107764259, LOC107770826, LOC107771513, LOC107773657, LOC107776289, LOC107777778, LOC107779077, LOC107780377, LOC107780908, LOC107783685, LOC107785376, LOC107794327, LOC107794348, LOC107796224, LOC107801003, LOC107806759, LOC107808853, LOC107808824, LOC107809027, LOC107810827, LOC107810842, LOC107810998, LOC107811006, LOC107814256, LOC107815659, LOC107815550, LOC107817402, LOC107820852, LOC107823034, LOC107823557, LOC107828798, LOC107831039, LOC107789388
Mixed, incl. Quinone, and Photosynthetic electron transport in photosystem I: psaB, psaA, ycf3, ndhJ, ndhK, ndhC, psaI, psaJ, ndhB, ndhF, ndhD, psaC, ndhE, ndhG, ndhI, ndhA, ndhH, LOC107760205, LOC107762601, LOC107764259, LOC107770826, LOC107771513, LOC107773657, LOC107776289, LOC107777778, LOC107780377, LOC107780908, LOC107785376, LOC107794348, LOC107796224, LOC107801003, LOC107806759, LOC107808853, LOC107809027, LOC107810827, LOC107810842, LOC107810998, LOC107811006, LOC107814256, LOC107815659, LOC107815550, LOC107817402, LOC107820852, LOC107823557, LOC107828798, LOC107831039, LOC107789388
Mixed, incl. Photosynthetic electron transport in photosystem I, and Nitrite reductase complex [NAD(P)H]: LOC107760205, LOC107764259, LOC107770826, LOC107771513, LOC107773657, LOC107776289, LOC107777778, LOC107780377, LOC107780908, LOC107785376, LOC107794348, LOC107796224, LOC107801003, LOC107808853, LOC107809027, LOC107810827, LOC107810842, LOC107810998, LOC107811006, LOC107814256, LOC107815659, LOC107815550, LOC107817402, LOC107820852, LOC107828798, LOC107831039
Mixed, incl. Nitrite reductase complex [NAD(P)H], and Photosynthetic electron transport in photosystem I: LOC107764259, LOC107773657, LOC107776289, LOC107780377, LOC107780908, LOC107785376, LOC107796224, LOC107808853, LOC107810998, LOC107811006, LOC107814256, LOC107815550, LOC107828798
Mixed, incl. NAD(P)H-quinone oxidoreductase subunit L, and Photosynthetic NDH subunit of subcomplex B 1, chloroplastic: LOC107776289, LOC107780908, LOC107810998, LOC107814256, LOC107815550
Mixed, incl. Nitrite reductase complex [NAD(P)H], and Photosynthetic electron transport in photosystem I: LOC107760205, LOC107770826, LOC107771513, LOC107777778, LOC107794348, LOC107801003, LOC107809027, LOC107810827, LOC107810842, LOC107815659, LOC107817402, LOC107820852, LOC107831039
Mixed, incl. Photosynthetic NDH subunit of subcomplex B 1, chloroplastic, and Photosynthetic NDH subunit of subcomplex B 4, chloroplastic: LOC107770826, LOC107777778, LOC107794348, LOC107801003, LOC107815659, LOC107817402
Mixed, incl. Ribosomal L39 protein, and Ribosomal protein L44e: LOC107765428, LOC107769103, LOC107780457, LOC107796761, LOC107797311, LOC107797707, LOC107801799, LOC107802919, LOC107808292, LOC107815038
Mixed, incl. Quinone, and Photosystem I PsaA/PsaB, conserved site: psaB, psaA, ycf3, ndhJ, ndhK, ndhC, psaI, psaJ, ndhB, ndhF, ndhD, psaC, ndhE, ndhG, ndhI, ndhA, ndhH, LOC107823557, LOC107789388
Quinone, and NADH-plastoquinone oxidoreductase, chain 5 subgroup: ndhJ, ndhK, ndhC, ndhB, ndhF, ndhD, psaC, ndhE, ndhG, ndhI, ndhA, ndhH
Quinone: ndhK, ndhC, ndhD, ndhI, ndhA, ndhH
Mixed, incl. Ribosomal L39 protein, and Ribosomal protein L44e: LOC107780457, LOC107797311, LOC107801799, LOC107802919, LOC107815038
Mixed, incl. Electron transporter, transferring electrons within cytochrome b6/f complex of photosystem II activity, and PetM of cytochrome b6/f complex subunit 7: matK, rpoC2, rpoC1, rpoB, petN, ycf4, cemA, petA, petL, petG, psbN, petB, petD, ycf1, ycf2, rpl23, LOC107765416, LOC107769160, LOC107776728, LOC107782461, LOC107805497, LOC107819586
Electron transporter, transferring electrons within cytochrome b6/f complex of photosystem II activity, and PetM family of cytochrome b6f complex subunit 7: petN, petA, petL, petG, petB, petD, LOC107765416, LOC107769160, LOC107782461, LOC107805497, LOC107819586
Electron transporter, transferring electrons within cytochrome b6/f complex of photosystem II activity: petN, petA, petG, petB, petD, LOC107765416
Mixed, incl. RNA polymerase Rpb1, domain 3 superfamily, and Protein TIC214: matK, rpoC2, rpoC1, rpoB, ycf4, cemA, psbN, ycf1, ycf2, rpl23
Protein TIC214, and RNA polymerase Rpb1, domain 3 superfamily: rpoC2, rpoC1, rpoB, ycf1, ycf2
SLC26A/SulP transporter domain: LOC107762766, LOC107763645, LOC107772330, LOC107773201, LOC107788070, LOC107802855, LOC107803708, LOC107818893
Mixed, incl. Protein HHL1-like, and Protein of unknown function DUF5351: LOC107761153, LOC107763661, LOC107766449, LOC107774757, LOC107778137, LOC107779630, LOC107781116, LOC107787669, LOC107794418, LOC107797683, LOC107801920, LOC107803602, LOC107811987, LOC107815176, LOC107815203, LOC107815532, LOC107820575, LOC107827288, LOC107830733
Mixed, incl. Protein HHL1-like, and Protein of unknown function DUF5351: LOC107766449, LOC107774757, LOC107781116, LOC107794418, LOC107797683, LOC107801920, LOC107803602, LOC107811987, LOC107815203, LOC107827288, LOC107830733
